MapMan bin: Vesicle trafficking > exocytic trafficking > cross-kingdom extracellular vesicle trafficking > regulatory protein (TET8/9)
Species: Chenopodium quinoa
Database: MapMan bin assignment (MapMan store resource 546)
Identifier: 22.4.4.1
Parent bin: Vesicle trafficking > exocytic trafficking > cross-kingdom extracellular vesicle trafficking

Genes assigned to this bin (2):
- aur62028404-ra
- aur62039758-ra
